Fatty acid oxidation in Clostridiales incertae sedis nov ERR2221277
Subsystem of AGORA2 Clostridiales incertae sedis nov ERR2221277, a genome-scale metabolic model of Clostridiales incertae sedis nov ERR2221277, version 2.01. It holds 9 reactions and 10 genes.

1. acetyl-CoA C-acyltransferase (butanoyl-CoA) (r) (ACACT2r), EC 2.3.1.16
   Acetyl-CoA + Butanoyl-CoA <-> 3-Oxohexanoyl-CoA + CoA  (cytosol)
   Genes: (Clostridiales_incertae_sedis_nov_ERR2221277.RAST.CDS.1380 or Clostridiales_incertae_sedis_nov_ERR2221277.RAST.CDS.2474 or Clostridiales_incertae_sedis_nov_ERR2221277.RAST.CDS.2141 or Clostridiales_incertae_sedis_nov_ERR2221277.RAST.CDS.3727 or Clostridiales_incertae_sedis_nov_ERR2221277.RAST.CDS.3712) or (Clostridiales_incertae_sedis_nov_ERR2221277.RAST.CDS.3712 or Clostridiales_incertae_sedis_nov_ERR2221277.RAST.CDS.1380 or Clostridiales_incertae_sedis_nov_ERR2221277.RAST.CDS.2474 or Clostridiales_incertae_sedis_nov_ERR2221277.RAST.CDS.3727 or Clostridiales_incertae_sedis_nov_ERR2221277.RAST.CDS.2141)

2. acetyl-CoA C-acyltransferase (hexanoyl-CoA) (r) (ACACT3r), EC 2.3.1.16
   Acetyl-CoA + Hexanoyl-CoA (n-C6:0CoA) <-> 3-Oxooctanoyl-CoA + CoA  (cytosol)
   Genes: Clostridiales_incertae_sedis_nov_ERR2221277.RAST.CDS.3712 or Clostridiales_incertae_sedis_nov_ERR2221277.RAST.CDS.3727 or Clostridiales_incertae_sedis_nov_ERR2221277.RAST.CDS.2141 or Clostridiales_incertae_sedis_nov_ERR2221277.RAST.CDS.1380 or Clostridiales_incertae_sedis_nov_ERR2221277.RAST.CDS.2474

3. acetyl-CoA C-acyltransferase (octanoyl-CoA) (r) (ACACT4r), EC 2.3.1.16
   Acetyl-CoA + Octanoyl-CoA (n-C8:0CoA) <-> 3-Oxodecanoyl-CoA + CoA  (cytosol)
   Genes: (Clostridiales_incertae_sedis_nov_ERR2221277.RAST.CDS.3712 or Clostridiales_incertae_sedis_nov_ERR2221277.RAST.CDS.2141 or Clostridiales_incertae_sedis_nov_ERR2221277.RAST.CDS.3727 or Clostridiales_incertae_sedis_nov_ERR2221277.RAST.CDS.1380 or Clostridiales_incertae_sedis_nov_ERR2221277.RAST.CDS.2474) or (Clostridiales_incertae_sedis_nov_ERR2221277.RAST.CDS.3712 or Clostridiales_incertae_sedis_nov_ERR2221277.RAST.CDS.2474 or Clostridiales_incertae_sedis_nov_ERR2221277.RAST.CDS.1380 or Clostridiales_incertae_sedis_nov_ERR2221277.RAST.CDS.2141 or Clostridiales_incertae_sedis_nov_ERR2221277.RAST.CDS.3727)

4. acetyl-CoA C-acyltransferase (decanoyl-CoA) (r) (ACACT5r), EC 2.3.1.16
   Acetyl-CoA + Decanoyl-CoA (n-C10:0CoA) <-> 3-Oxododecanoyl-CoA + CoA  (cytosol)
   Genes: (Clostridiales_incertae_sedis_nov_ERR2221277.RAST.CDS.1380 or Clostridiales_incertae_sedis_nov_ERR2221277.RAST.CDS.2474 or Clostridiales_incertae_sedis_nov_ERR2221277.RAST.CDS.2141 or Clostridiales_incertae_sedis_nov_ERR2221277.RAST.CDS.3727 or Clostridiales_incertae_sedis_nov_ERR2221277.RAST.CDS.3712) or (Clostridiales_incertae_sedis_nov_ERR2221277.RAST.CDS.1380 or Clostridiales_incertae_sedis_nov_ERR2221277.RAST.CDS.2474 or Clostridiales_incertae_sedis_nov_ERR2221277.RAST.CDS.3727 or Clostridiales_incertae_sedis_nov_ERR2221277.RAST.CDS.2141 or Clostridiales_incertae_sedis_nov_ERR2221277.RAST.CDS.3712)

5. acetyl-CoA C-acyltransferase (dodecanoyl-CoA) (r) (ACACT6r), EC 2.3.1.16
   Acetyl-CoA + Dodecanoyl-CoA (n-C12:0CoA) <-> 3-Oxotetradecanoyl-CoA + CoA  (cytosol)
   Genes: (Clostridiales_incertae_sedis_nov_ERR2221277.RAST.CDS.3727 or Clostridiales_incertae_sedis_nov_ERR2221277.RAST.CDS.2141 or Clostridiales_incertae_sedis_nov_ERR2221277.RAST.CDS.2474 or Clostridiales_incertae_sedis_nov_ERR2221277.RAST.CDS.1380 or Clostridiales_incertae_sedis_nov_ERR2221277.RAST.CDS.3712) or (Clostridiales_incertae_sedis_nov_ERR2221277.RAST.CDS.2141 or Clostridiales_incertae_sedis_nov_ERR2221277.RAST.CDS.3727 or Clostridiales_incertae_sedis_nov_ERR2221277.RAST.CDS.2474 or Clostridiales_incertae_sedis_nov_ERR2221277.RAST.CDS.1380 or Clostridiales_incertae_sedis_nov_ERR2221277.RAST.CDS.3712)

6. acetyl-CoA C-acyltransferase (tetradecanoyl-CoA) (r) (ACACT7r), EC 2.3.1.16
   Acetyl-CoA + Tetradecanoyl-CoA (n-C14:0CoA) <-> 3-oxopalmitoyl-CoA(4-) + CoA  (cytosol)
   Genes: Clostridiales_incertae_sedis_nov_ERR2221277.RAST.CDS.3712 or Clostridiales_incertae_sedis_nov_ERR2221277.RAST.CDS.3727 or Clostridiales_incertae_sedis_nov_ERR2221277.RAST.CDS.2141 or Clostridiales_incertae_sedis_nov_ERR2221277.RAST.CDS.1380 or Clostridiales_incertae_sedis_nov_ERR2221277.RAST.CDS.2474

7. Acetyl Coenzyme A Carboxylase (ACCOAC), EC 6.4.1.2
   Acetyl-CoA + ATP + Bicarbonate -> ADP + H+ + Malonyl-CoA + phosphate  (cytosol)
   Genes: Clostridiales_incertae_sedis_nov_ERR2221277.RAST.CDS.1502 or Clostridiales_incertae_sedis_nov_ERR2221277.RAST.CDS.1501

8. Malonyl Coenzyme A-Acp Transacylase (MCOATA), EC 2.3.1.85
   acyl carrier protein + Malonyl-CoA <-> CoA + Malonyl-[acyl-carrier protein]  (cytosol)
   Genes: Clostridiales_incertae_sedis_nov_ERR2221277.RAST.CDS.1506 or (Clostridiales_incertae_sedis_nov_ERR2221277.RAST.CDS.1498 or Clostridiales_incertae_sedis_nov_ERR2221277.RAST.CDS.2402)

9. Acetyl Coenzyme A Acp Transacylase (ACOATA), EC 2.3.1.38
   acyl carrier protein + Acetyl-CoA <-> Acetyl-ACP + CoA  (cytosol)
   Genes: Clostridiales_incertae_sedis_nov_ERR2221277.RAST.CDS.1498 or Clostridiales_incertae_sedis_nov_ERR2221277.RAST.CDS.2402